Pyruvate metabolism - Gymnodraco acuticeps
KEGG pathway gacu00620
Organism: Gymnodraco acuticeps (Eukaryotes > Animals > Fishes > other Teleostei)
Projected from a reference pathway through KEGG orthologs, so not all of it need apply to this organism.
Class: Metabolism > Carbohydrate metabolism

Pyruvate oxidation, pyruvate => acetyl-CoA (module M00307, complete in this genome):
(1) Pyruvate + Thiamin diphosphate => 2-(alpha-Hydroxyethyl)thiamine diphosphate. Pyruvate + Thiamin diphosphate <=> 2-(alpha-Hydroxyethyl)thiamine diphosphate + CO2 (R00014, EC 1.2.4.1). Catalysed by pyruvate dehydrogenase E1 component subunit alpha: pdha1b (117539782), pdha1a (117536445); pyruvate dehydrogenase E1 component subunit beta: pdhb (117537198).
(2) 2-(alpha-Hydroxyethyl)thiamine diphosphate + Enzyme N6-(lipoyl)lysine <=> [Dihydrolipoyllysine-residue acetyltransferase] S-acetyldihydrolipoyllysine + Thiamin diphosphate (R03270, EC 1.2.4.1). Catalysed by pyruvate dehydrogenase E1 component subunit alpha: pdha1b, pdha1a; pyruvate dehydrogenase E1 component subunit beta: pdhb.
(3) [Dihydrolipoyllysine-residue acetyltransferase] S-acetyldihydrolipoyllysine <=> Acetyl-CoA + Enzyme N6-(dihydrolipoyl)lysine. Acetyl-CoA + Enzyme N6-(dihydrolipoyl)lysine <=> CoA + [Dihydrolipoyllysine-residue acetyltransferase] S-acetyldihydrolipoyllysine (R02569, EC 2.3.1.12). Catalysed by pyruvate dehydrogenase E2 component (dihydrolipoyllysine-residue acetyltransferase): dlat (117536836).
Alternative to steps 1-3: Pyruvate => Acetyl-CoA. Pyruvate + CoA + NAD+ <=> Acetyl-CoA + CO2 + NADH + H+ (R00209, EC 1.2.1.104). Catalysed by pyruvate dehydrogenase E1 component subunit alpha: pdha1b, pdha1a; pyruvate dehydrogenase E1 component subunit beta: pdhb; dihydrolipoyl dehydrogenase: dldh (117556575); pyruvate dehydrogenase E2 component (dihydrolipoyllysine-residue acetyltransferase): dlat.
(4) Enzyme N6-(dihydrolipoyl)lysine <=> Enzyme N6-(lipoyl)lysine. Enzyme N6-(dihydrolipoyl)lysine + NAD+ <=> Enzyme N6-(lipoyl)lysine + NADH + H+ (R07618, EC 1.8.1.4). Catalysed by dihydrolipoyl dehydrogenase: dldh.

Further reactions:
(S)-Malate <=> Pyruvate + CO2. (S)-Malate + NADP+ <=> Pyruvate + CO2 + NADPH + H+ (R00216, EC 1.1.1.40). Catalysed by malate dehydrogenase (oxaloacetate-decarboxylating)(NADP+): me3 (117544599), me1 (117555592).
Oxaloacetate <=> (S)-Malate. (S)-Malate + NAD+ <=> Oxaloacetate + NADH + H+ (R00342, EC 1.1.1.37). Catalysed by malate dehydrogenase: 117535188, mdh1ab (117542342); malate dehydrogenase: mdh2 (117537455).
Phosphoenolpyruvate => Pyruvate. ATP + Pyruvate <=> ADP + Phosphoenolpyruvate (R00200, EC 2.7.1.40). Catalysed by pyruvate kinase: pkmb (117538894), pklr (117541020), pkma (117549195).
Acetyl phosphate => Acetate. Acetyl phosphate + H2O <=> Acetate + Orthophosphate (R00317, EC 3.6.1.7). Catalysed by acylphosphatase: acyp1 (117550059).
Acetate <=> Acetyl adenylate. ATP + Acetate <=> Diphosphate + Acetyl adenylate (R00316, EC 6.2.1.1). Catalysed by acetyl-CoA synthetase: acss1 (117533785), 117551921, acss2l (117540866).
Acetyl adenylate <=> Acetyl-CoA. Acetyl adenylate + CoA <=> AMP + Acetyl-CoA (R00236, EC 6.2.1.1). Catalysed by acetyl-CoA synthetase: acss1, 117551921, acss2l.
Acetyl-CoA => Acetoacetyl-CoA. 2 Acetyl-CoA <=> CoA + Acetoacetyl-CoA (R00238, EC 2.3.1.9). Catalysed by acetyl-CoA C-acetyltransferase: acat1 (117553085), acat2 (117556013).
(S)-Malate <=> Pyruvate. (S)-Malate + NAD+ <=> Pyruvate + CO2 + NADH + H+ (R00214, EC 1.1.1.38). Catalysed by malate dehydrogenase (oxaloacetate-decarboxylating): me2 (117558568).
Pyruvate => Oxaloacetate. ATP + Pyruvate + HCO3- <=> ADP + Orthophosphate + Oxaloacetate (R00344, EC 6.4.1.1). Catalysed by pyruvate carboxylase: pcxb (117551799).
Acetyl-CoA => Malonyl-CoA. ATP + Acetyl-CoA + HCO3- <=> ADP + Orthophosphate + Malonyl-CoA (R00742, EC 6.4.1.2). Catalysed by acetyl-CoA carboxylase / biotin carboxylase 2: acacb (117535765); acetyl-CoA carboxylase / biotin carboxylase 1: 117553010.
(R)-Lactate => Pyruvate. (R)-Lactate + 2 Ferricytochrome c <=> Pyruvate + 2 Ferrocytochrome c + 2 H+ (R00197, EC 1.1.2.4). Catalysed by D-lactate dehydrogenase (cytochrome): ldhd (117532425).
Phosphoenolpyruvate => Pyruvate. Nucleoside triphosphate + Pyruvate <=> NDP + Phosphoenolpyruvate (R02320, EC 2.7.1.40). Catalysed by pyruvate kinase: pkmb, pklr, pkma.
Oxaloacetate <=> Phosphoenolpyruvate. GTP + Oxaloacetate <=> GDP + Phosphoenolpyruvate + CO2 (R00431, EC 4.1.1.32). Catalysed by phosphoenolpyruvate carboxykinase (GTP): pck2 (117543621), pck1 (117556368).
Oxaloacetate <=> Phosphoenolpyruvate. ITP + Oxaloacetate <=> IDP + Phosphoenolpyruvate + CO2 (R00726, EC 4.1.1.32). Catalysed by phosphoenolpyruvate carboxykinase (GTP): pck2, pck1.
(S)-Malate <=> Fumarate. (S)-Malate <=> Fumarate + H2O (R01082, EC 4.2.1.2). Catalysed by fumarate hydratase, class II: fh (117550950).
(S)-Lactate <=> Pyruvate. (S)-Lactate + NAD+ <=> Pyruvate + NADH + H+ (R00703, EC 1.1.1.27). Catalysed by L-lactate dehydrogenase: ldha (117545894), ldhba (117547162), ldhbb (117547891).
Ethanol <=> Acetaldehyde. Ethanol + NADP+ <=> Acetaldehyde + NADPH + H+ (R00746, EC 1.1.1.2). Catalysed by alcohol dehydrogenase (NADP+): akr1a1b (117545957), akr1a1a (117546836).
Acetaldehyde <=> Acetate. Acetaldehyde + NAD+ + H2O <=> Acetate + NADH + H+ (R00710, EC 1.2.1.3). Catalysed by aldehyde dehydrogenase (NAD+): aldh3a2b (117540246), 117554272, aldh16a1 (117559736), 117562182, 117562187; aldehyde dehydrogenase family 9 member A1: aldh9a1b (117545470), aldh9a1a.1 (117559030); aldehyde dehydrogenase family 7 member A1: aldh7a1 (117555107).
Ethanol <=> Acetaldehyde. Ethanol + NAD+ <=> Acetaldehyde + NADH + H+ (R00754, EC 1.1.1.1). Catalysed by S-(hydroxymethyl)glutathione dehydrogenase / alcohol dehydrogenase: 117553593, 117542398, 117542399, 117542400, 117542401.
(R)-S-Lactoylglutathione => (R)-Lactate. (R)-S-Lactoylglutathione + H2O <=> Glutathione + (R)-Lactate (R01736, EC 3.1.2.6). Catalysed by hydroxyacylglutathione hydrolase: hagh (117548630).
(R)-Lactaldehyde <=> Methylglyoxal. (R)-Lactaldehyde + NAD+ <=> Methylglyoxal + NADH + H+ (R02527, EC 1.1.1.79). Catalysed by glyoxylate/hydroxypyruvate reductase: grhpra (117555858), grhprb (117543435).
(R)-S-Lactoylglutathione <=> Methylglyoxal. (R)-S-Lactoylglutathione <=> Glutathione + Methylglyoxal (R02530, EC 4.4.1.5). Catalysed by lactoylglutathione lyase: glo1 (117557818).

Compounds on the reference map, across all species:
Pyruvate; Acetyl-CoA; Acetate; Oxaloacetate; Succinate; Formate; Thiamin diphosphate; Phosphoenolpyruvate; Malonyl-CoA; Acetaldehyde; Fumarate; (S)-Malate; (S)-Lactate; Acetyl phosphate; (R)-Lactate; Acetoacetyl-CoA; (S)-Lactaldehyde; Ethanol; Methylglyoxal; (R)-Lactaldehyde; (R)-2-Hydroxybutane-1,2,4-tricarboxylate; (R)-2-Ethylmalate; alpha-Isopropylmalate; Acetylenedicarboxylate; (R)-S-Lactoylglutathione; 2-Hydroxyethylenedicarboxylate; 2-(alpha-Hydroxyethyl)thiamine diphosphate; Acetyl adenylate; 2-Propylmalate; Enzyme N6-(lipoyl)lysine; Enzyme N6-(dihydrolipoyl)lysine; [Dihydrolipoyllysine-residue acetyltransferase] S-acetyldihydrolipoyllysine

Modules complete in this genome:
Pyruvate oxidation, pyruvate => acetyl-CoA (M00307)

Related pathways:
Glycolysis / Gluconeogenesis; Citrate cycle (TCA cycle); Fatty acid biosynthesis; Alanine, aspartate and glutamate metabolism; Glycine, serine and threonine metabolism; Valine, leucine and isoleucine biosynthesis; Glyoxylate and dicarboxylate metabolism; Propanoate metabolism; Butanoate metabolism; Nicotinate and nicotinamide metabolism
